L-arginine biosynthesis in Larkinella humicola

Class: Amino-acid biosynthesis. Proteins placed by automatic annotation (unreviewed entries).

Sub-pathway: N(2)-acetyl-L-ornithine from L-glutamate
Step 2 of 4: acetylglutamate kinase (EC 2.7.2.8). Genes: argB (F0P93_08645, A0A5N1JLU3)
  N-acetyl-L-glutamate + ATP = N-acetyl-L-glutamyl 5-phosphate + ADP [RHEA:14629]
Step 3 of 4: N-acetyl-gamma-glutamyl-phosphate reductase (EC 1.2.1.38). Genes: argC (F0P93_11250, A0A5N1JNG8)
  N-acetyl-L-glutamate 5-semialdehyde + phosphate + NADP(+) = N-acetyl-L-glutamyl 5-phosphate + NADPH + H(+) [RHEA:21588]

Sub-pathway: carbamoyl phosphate from bicarbonate
Step 1 of 1: carbamoyl-phosphate synthase (glutamine-hydrolyzing) (EC 6.3.5.5). Genes: carA (F0P93_14115, A0A5N1JG06)
  hydrogencarbonate + L-glutamine + 2 ATP + H2O = carbamoyl phosphate + L-glutamate + 2 ADP + phosphate + 2 H(+) [RHEA:18633]
  L-glutamine + H2O = L-glutamate + NH4(+) [RHEA:15889]

Sub-pathway: L-arginine from L-ornithine and carbamoyl phosphate
Step 3 of 3: argininosuccinate lyase (EC 4.3.2.1). Genes: argH (F0P93_19505, A0A5N1JB63)
  2-(N(omega)-L-arginino)succinate = fumarate + L-arginine [RHEA:24020]

Not placed at a step:
Member: N-succinylornithine carbamoyltransferase (EC 2.1.3.11). Genes: argF' (F0P93_08650, A0A5N1JN52)
  N(2)-succinyl-L-ornithine + carbamoyl phosphate = N(2)-succinyl-L-citrulline + phosphate + H(+) [RHEA:25884]
Other members. Genes: F0P93_11240 (A0A5N1JHF1)
